MapMan bin: Photosynthesis > photophosphorylation > cyclic electron flow > PGR5-PGRL1 complex > component PGRL1
Species: Durio zibethinus
Database: MapMan bin assignment (PLAZA 5.0)
Identifier: 1.1.6.1.2
Parent bin: Photosynthesis > photophosphorylation > cyclic electron flow > PGR5-PGRL1 complex

Genes assigned to this bin (2):
- Duzib084G0949
- Duzib205G0169
